Organism: Homo sapiens
Evidence: text mining, prediction, high-throughput screens or automatic expansion of pathway diagrams; not curated as such by hand

Text-mined or predicted regulation:
Transcription factors without a cited paper, each regulates transcription of [this gene product]: BRCA1, ZBTB33 [ENCODE-proximal]; E2F1 [RegNetwork, TRED, DoRothEA confidence D]; ETS1, TFAP2C [PAZAR, DoRothEA confidence D]; FOS [HOCOMOCO, PAZAR, DoRothEA confidence C]

Target: ATP5PB
Identifier: P24539
Protein name: ATP synthase peripheral stalk subunit b, mitochondrial